L-isoleucine biosynthesis in Halapricum salinum

Class: Amino-acid biosynthesis. Proteins placed by automatic annotation (unreviewed entries).

Sub-pathway: L-isoleucine from 2-oxobutanoate
Step 1 of 4: acetolactate synthase (EC 2.2.1.6). Genes: ilvB (DV733_11745, A0A4D6HD01)
  2 pyruvate + H(+) = (2S)-2-acetolactate + CO2 [RHEA:25249]
Step 2 of 4: ketol-acid reductoisomerase (NADP(+)) (EC 1.1.1.86); ketol-acid reductoisomerase [NAD(P)(+)] (EC 1.1.1.383); ketol-acid reductoisomerase (NAD(+)) (EC 1.1.1.382). Genes: ilvC (DV733_11735, A0A4D6HFM9)
  (2R)-2,3-dihydroxy-3-methylbutanoate + NADP(+) = (2S)-2-acetolactate + NADPH + H(+) [RHEA:22068]
  (2R,3R)-2,3-dihydroxy-3-methylpentanoate + NADP(+) = (S)-2-ethyl-2-hydroxy-3-oxobutanoate + NADPH + H(+) [RHEA:13493]
  (2R)-2,3-dihydroxy-3-methylbutanoate + NAD(+) = (2S)-2-acetolactate + NADH + H(+) [RHEA:30627]
Step 3 of 4: dihydroxy-acid dehydratase (EC 4.2.1.9). Genes: ilvD (DV733_13555, A0A4D6HF64)
  (2R)-2,3-dihydroxy-3-methylbutanoate = 3-methyl-2-oxobutanoate + H2O [RHEA:24809]
  (2R,3R)-2,3-dihydroxy-3-methylpentanoate = (S)-3-methyl-2-oxopentanoate + H2O [RHEA:27694]
Step 4 of 4: branched-chain-amino-acid transaminase (EC 2.6.1.42). Genes: ilvE (DV733_03115, A0A4D6HHY6)
  L-leucine + 2-oxoglutarate = 4-methyl-2-oxopentanoate + L-glutamate [RHEA:18321]
  L-valine + 2-oxoglutarate = 3-methyl-2-oxobutanoate + L-glutamate [RHEA:24813]
  L-isoleucine + 2-oxoglutarate = (S)-3-methyl-2-oxopentanoate + L-glutamate [RHEA:24801]

Not placed at a step:
Other members. Genes: DV733_09870 (A0A4D6HCJ9), DV733_11740 (A0A4D6HIU4)
